EMBL GEMs Herpetosiphon geysericola DSM 7119: 4 hydroxyphenylacetate catabolism
Organism: Herpetosiphon geysericola DSM 7119
3 reactions and 3 genes.
The model file names no subsystems; reactions are grouped by the subsystem or pathway that their identifiers have in BiGG, VMH, KEGG or MetaCyc, so a group may be only a fragment of its pathway.

1. 4 hydroxyphenylacetate 3 monooxygenase nadh, EC 1.14.14.9
   H+ + Nicotinamide adenine dinucleotide - reduced + O2 + 4-Hydroxyphenylacetate -> H2O + Nicotinamide adenine dinucleotide + 3-4-Dihydroxyphenylacetate  (cytosol)
   Genes: WP_054535930.1

2. 3 4 dihydroxyphenylacetate 2 3 dioxygenase, EC 1.13.11.15
   O2 + 3-4-Dihydroxyphenylacetate -> H+ + 2-Hydroxy-5-carboxymethylmuconate-Semialdehyde  (cytosol)
   Genes: WP_054533567.1

3. 5 carboxy 2 oxohept 3 enedioate decarboxylation
   H+ + 5-Carboxy-2-oxohept-3-enedioate -> CO2 + 2-Hydroxyhepta-2-4-dienedioate  (cytosol)
   Genes: WP_054532394.1

Genes: WP_054533567.1, WP_054535930.1, WP_054532394.1